N-acetylneuraminate degradation in Paenibacillus taihuensis

Class: Amino-sugar metabolism. Proteins placed by automatic annotation (unreviewed entries).

Sub-pathway: D-fructose 6-phosphate from N-acetylneuraminate
Step 3 of 5: N-acylglucosamine-6-phosphate 2-epimerase (EC 5.1.3.9). Genes: nanE (A8990_16819, A0A3D9Q383), nanE (A8990_14334, A0A3D9R0M4)
  an N-acyl-D-glucosamine 6-phosphate = an N-acyl-D-mannosamine 6-phosphate [RHEA:23932]
Step 5 of 5: glucosamine-6-phosphate deaminase (EC 3.5.99.6). Genes: nagB (A8990_11767, A0A3D9RRW3)
  alpha-D-glucosamine 6-phosphate + H2O = beta-D-fructose 6-phosphate + NH4(+) [RHEA:12172]
